One subsystem of EMBL GEMs Tsukamurella paurometabola DSM 20162, a genome-scale metabolic model of Tsukamurella paurometabola DSM 20162: 9 reactions and 11 genes.
The model file names no subsystems; reactions are grouped by the subsystem or pathway that their identifiers have in BiGG, VMH, KEGG or MetaCyc, so a group may be only a fragment of its pathway.

reaction | equation | compartment | EC | gene rule | PMID
D-serine dehydrogenase | NADP+ + D-Serine <-> 2-Aminomalonate semialdehyde + H+ + NADPH | cytosol | - | WP_013126008.1 or WP_013128273.1 | -
L-serine dehydrogenase | NADP+ + L-Serine <-> 2-Aminomalonate semialdehyde + H+ + NADPH | cytosol | 1.1.1.276 | WP_013126008.1 or WP_013128273.1 or WP_083773869.1 | -
Phosphoglycerate dehydrogenase | 3-Phospho-D-glycerate + NAD+ -> 3-Phosphohydroxypyruvate + H+ + NADH | cytosol | 1.1.1.95 | WP_013125643.1 or WP_013126197.1 or WP_013127468.1 | -
Phosphoserine transaminase | 3-Phosphohydroxypyruvate + L-Glutamate -> 2-Oxoglutarate + O-Phospho-L-serine | cytosol | 2.6.1.52 | WP_013125523.1 | -
Phosphoserine phosphatase (L-serine) | H2O + O-Phospho-L-serine -> Phosphate + L-Serine | cytosol | 3.1.3.3 | WP_013125343.1 or WP_013127551.1 | -
Glycine hydroxymethyltransferase, reversible | L-Serine + 5,6,7,8-Tetrahydrofolate <-> Glycine + H2O + 5,10-Methylenetetrahydrofolate | cytosol | 2.1.2.1 | WP_013127724.1 | -
Glycine C-acetyltransferase | Acetyl-CoA + Glycine <-> L-2-Amino-3-oxobutanoate + CoA | cytosol | 2.3.1.37 | - | -
L-serine deaminase | L-Serine -> Ammonium + Pyruvate | cytosol | 4.3.1.19 | WP_013124922.1 | -
D-serine deaminase | D-Serine -> Ammonium + Pyruvate | cytosol | 4.3.1.18 | WP_013124922.1 | -

Genes: WP_013126008.1, WP_013128273.1, WP_013127724.1, WP_083773869.1, WP_013125643.1, WP_013126197.1, WP_013127468.1, WP_013125523.1, WP_013125343.1, WP_013127551.1, WP_013124922.1

Subsystem: Glycine and Serine Metabolism